PpGpp biosynthesis in Ruthenibacterium lactatiformans

Class: Purine metabolism. Proteins placed by automatic annotation (unreviewed entries).

Sub-pathway: ppGpp from GTP
Step 1 of 2: GTP diphosphokinase (EC 2.7.6.5). Genes: TQ39_13955 (A0A0D8J068)
  GTP + ATP = guanosine 3'-diphosphate 5'-triphosphate + AMP [RHEA:22088]
